# Acarbose and validamycin biosynthesis - Dokdonia donghaensis
KEGG pathway ddo00525
Organism: Dokdonia donghaensis (Prokaryotes > Bacteria > Bacteroidota > Dokdonia)
Projected from a reference pathway through KEGG orthologs, so not all of it need apply to this organism.
Class: Metabolism > Biosynthesis of other secondary metabolites

## Reactions
- D-Glucose 1-phosphate => dTDP-glucose. dTTP + D-Glucose 1-phosphate <=> Diphosphate + dTDP-glucose (R02328, EC 2.7.7.24). Catalysed by glucose-1-phosphate thymidylyltransferase: glmU (I597_0685), rmlA2 (I597_2194).
- dTDP-glucose => dTDP-4-oxo-6-deoxy-D-glucose. dTDP-glucose <=> dTDP-4-oxo-6-deoxy-D-glucose + H2O (R06513, EC 4.2.1.46). Catalysed by dTDP-glucose 4,6-dehydratase: I597_0650, rfbB (I597_2195).
